Lipoprotein biosynthesis (signal peptide cleavage) in Mucilaginibacter gossypiicola

Class: Protein modification. Proteins placed by automatic annotation (unreviewed entries).

Other members. Genes: lspA (SAMN05192574_10997, A0A1H8QQH0), lspA (SAMN05192574_11294, A0A1H8SCJ0)
